Acetyl-CoA biosynthesis in Aerosticca soli

Class: Metabolic intermediate biosynthesis. Proteins placed by automatic annotation (unreviewed entries).

Sub-pathway: acetyl-CoA from acetate
Step 1 of 2: acetate kinase (EC 2.7.2.1). Genes: ackA (ALSL_0148, A0A2Z6E1I0)
  acetate + ATP = acetyl phosphate + ADP [RHEA:11352]
